A KEGG organism pathway
Organism: Coenobita brevimanus (land hermit crab)
Genes are placed on KEGG's reference pathway by orthology. The organism may not use every step.
Only part of this genome's gene assignments is listed here.

Reactions
Ubiquinone + NADH + H+ => Ubiquinol + NAD+. Ubiquinone + NADH + H+ + 4 H+ <=> Ubiquinol + NAD+ + 4 H+ (R11945, EC 7.1.1.2). Catalysed by NADH-ubiquinone oxidoreductase chain 3: ND3 (58911712); NADH dehydrogenase (ubiquinone) flavoprotein 1: ND-51 (145406185).

Other genes on the map
145391887: ubiquinol-cytochrome c reductase subunit 6 [K00416]
ox (145400649): ubiquinol-cytochrome c reductase subunit 9 [K00419]
ATP6 (58911684): F-type H+-transporting ATPase subunit a [K02126]
ATPsynB (145403253): F-type H+-transporting ATPase subunit b [K02127]
ATPsynE (145397196): F-type H+-transporting ATPase subunit e [K02129]
blw (145398183): F-type H+-transporting ATPase subunit alpha [K02132]
ATPsynbeta (145405379): F-type H+-transporting ATPase subunit beta [K02133; EC 7.1.2.2]
ATPsyndelta (145394182): F-type H+-transporting ATPase subunit delta [K02134]
ATPsyngamma (145413221): F-type H+-transporting ATPase subunit gamma [K02136]
145394968: F-type H+-transporting ATPase subunit d [K02138]
VhaSFD (145400230): V-type H+-transporting ATPase subunit H [K02144]
VhaAC39-1 (145415726): V-type H+-transporting ATPase subunit d [K02146]
Vha55 (145398407): V-type H+-transporting ATPase subunit B [K02147]
Vha26 (145407196): V-type H+-transporting ATPase subunit E [K02150]
COX1 (58911680): cytochrome c oxidase subunit 1 [K02256; EC 7.1.1.9]
COX3 (58911686): cytochrome c oxidase subunit 3 [K02262]
145411699: cytochrome c oxidase subunit 6c [K02268]
VhaPPA1-1 (145392226): V-type H+-transporting ATPase 21kDa proteolipid subunit [K03661]
ND-19 (145402262): NADH dehydrogenase (ubiquinone) 1 alpha subcomplex subunit 8 [K03952]
145404016: NADH dehydrogenase (ubiquinone) 1 beta subcomplex subunit 2 [K03958]
ND-B12 (145417983): NADH dehydrogenase (ubiquinone) 1 beta subcomplex subunit 3 [K03959]
ND-SGDH (145408287): NADH dehydrogenase (ubiquinone) 1 beta subcomplex subunit 5 [K03961]
ND-ASHI (145402242): NADH dehydrogenase (ubiquinone) 1 beta subcomplex subunit 8 [K03964]
145418327: cytochrome c [K08738]
NP15.6 (145402266): NADH dehydrogenase (ubiquinone) 1 beta subcomplex subunit 11 [K11351]
ND-B16.6 (145399425): NADH dehydrogenase (ubiquinone) 1 alpha subcomplex subunit 13 [K11353]

The pathway described above: Oxidative phosphorylation - Coenobita brevimanus (land hermit crab)
KEGG pathway cbrm00190
Class: Metabolism > Energy metabolism
